Prostaglandin biosynthesis in Tachuris rubrigastra

Class: Lipid metabolism. Proteins placed by automatic annotation (unreviewed entries).

Member: prostaglandin-E synthase (EC 5.3.99.3). Genes: Ptges2 (TACRUB_R00464, A0A7K4WHQ4)
  prostaglandin H2 = prostaglandin E2 [RHEA:12893]
  prostaglandin H2 = (12S)-hydroxy-(5Z,8E,10E)-heptadecatrienoate + malonaldehyde [RHEA:48644]
Member. Genes: Ptgs1 (TACRUB_R00710, A0A7K4WFU2)
  (9Z,12Z)-octadecadienoate + AH2 + O2 = (9R)-hydroxy-(10E,12Z)-octadecadienoate + A + H2O [RHEA:75447]
  (9Z,12Z)-octadecadienoate + AH2 + O2 = (9S)-hydroxy-(10E,12Z)-octadecadienoate + A + H2O [RHEA:75459]
  (9Z,12Z)-octadecadienoate + AH2 + O2 = (13S)-hydroxy-(9Z,11E)-octadecadienoate + A + H2O [RHEA:75451]
  (9Z,12Z)-octadecadienoate + AH2 + O2 = (13R)-hydroxy-(9Z,11E)-octadecadienoate + A + H2O [RHEA:75455]
